Nitrate reduction (assimilation) in Rubricella aquisinus

Class: Nitrogen metabolism. Proteins placed by automatic annotation (unreviewed entries).

Other members. Genes: FHS89_000176 (A0A840WG95)
